Oxalate degradation in Sedimentitalea nanhaiensis

Class: Metabolic intermediate degradation. Proteins placed by automatic annotation (unreviewed entries).

Sub-pathway: CO(2) and formate from oxalate
Step 1 of 2: formyl-CoA transferase (EC 2.8.3.16). Genes: frc (SAMN05216236_1253, A0A1I7D9W8)
  formyl-CoA + oxalate = oxalyl-CoA + formate [RHEA:16545]
